# Kpna3
Organism: Mus musculus (translated from human by orthology)
Identifier: O35344
Protein name: Importin subunit alpha-4

Regulation collected from pathway and interaction resources:
Binding partners, no direction known: Cdkn1b [HPRD, SPIKE; PMID 15057270, 17145710]; Coil [HPRD, SPIKE; PMID 16713569]; Ddx21 [HINT, IntAct; PMID 33961781, 35271311, 25416956]; Fam50b [HPRD, SPIKE; PMID 16189514, 16713569]; Fam90a1a [HINT, HuRI, IntAct; PMID 35016035, 32296183]; Fam90a1b [HINT, HuRI, IntAct; PMID 35016035, 32296183]; Kat5 [HuRI, SPIKE; PMID 16713569]; Kpnb1 [BioGRID, HINT, HPRD, IntAct, Lit-BM-17, SPIKE; PMID 9435235, 10523667, 26496610, 35271311, 16713569]; Mat2b [HuRI, IntAct; PMID 25416956, 32296183]; Nfkb1 [CancerCellMap, HPRD, NetPath, SPIKE, Wang; PMID 14743216]; Nup50 [HINT, HuRI, IntAct; PMID 33961781, 25416956, 32296183]; Pom121 [HINT, SPIKE; PMID 33961781, 35271311, 16713569]; Rcc1 [BioGRID, HINT, HPRD, SPIKE; PMID 10744690, 33961781, 16713569]; Tgm2 [HPRD, SPIKE; PMID 10100610, 16713569]